A KEGG organism pathway
Organism: Acetobacter tropicalis (Prokaryotes > Bacteria > Alphaproteobacteria > Acetobacter)
Projected from a reference pathway through KEGG orthologs, so not all of it need apply to this organism.

Genes
  CIW82_11430: preprotein translocase subunit SecY [K03076]
  CIW82_04900: preprotein translocase subunit SecE [K03073]
  secG (CIW82_13025): preprotein translocase subunit SecG [K03075]
  secD (CIW82_12115): protein translocase subunit SecD [K03072]
  secF (CIW82_12110): protein translocase subunit SecF [K03074]
  yajC (CIW82_09920): preprotein translocase subunit YajC [K03210]
  CIW82_17060: membrane protein insertase YidC [K03217]
  CIW82_03735: preprotein translocase subunit SecA [K03070; EC 7.4.2.8]
  CIW82_05740: preprotein translocase subunit SecB [K03071]
  CIW82_10810: protein-export chaperone SecB [K03071]
  CIW82_16405: signal recognition particle protein [K03106; EC 3.6.5.4]
  ffs (CIW82_04510): signal recognition particle sRNA small type [K01983]
  CIW82_06120: signal recognition particle-docking protein FtsY [K03110]
  CIW82_10470: twin-arginine translocase TatA/TatE family subunit [K03116]
  tatB (CIW82_06500): twin-arginine translocase subunit TatB [K03117]
  tatC (CIW82_06505): twin-arginine translocase subunit TatC [K03118]
  lepB (CIW82_17155): signal peptidase I [K03100; EC 3.4.21.89]
  lspA (CIW82_10500): signal peptidase II [K03101; EC 3.4.23.36]

Name of this pathway: Protein export - Acetobacter tropicalis
KEGG pathway ato03060
Class: Genetic Information Processing > Folding, sorting and degradation
